Streptomycin biosynthesis - Deinococcus radiopugnans
KEGG pathway dsw00521
Organism: Deinococcus radiopugnans (Prokaryotes > Bacteria > Deinococcota > Deinococcus)
The steps and any description are KEGG's general ones. This genome's genes are matched to them by orthology.
Class: Metabolism > Biosynthesis of other secondary metabolites

Streptomycin is an aminocyclitol-aminoglycoside antibiotic produced by Streptomyces griseus. Streptomycin consists of aminocyclitol (streptidine), 6-deoxyhexose (streptose), and N-methyl-L-glucosamine moieties, which are formed by independent biosynthetic pathways. All of the moieties are derived from D-glucose. The streptidine moiety is synthesized via myo-inositol, which is then oxidized at C-1 and transaminated to give scyllo-inosamine. After phosphorylation, the compound is transamidinated by arginine. The same procedure is repeated at the C-3 position. The streptose moiety is made from D-glucose via a dTDP-glucose pathway. The exact biosynthetic route for the N-methyl-L-glucosamine moiety is unknown, though the biosynthetic gene cluster have been proposed.

dTDP-L-Rha biosynthesis, Glc-1P => dTDP-L-Rha (module M00793, complete in this genome)
1. D-Glucose 1-phosphate => dTDP-glucose. dTTP + D-Glucose 1-phosphate <=> Diphosphate + dTDP-glucose (R02328, EC 2.7.7.24). Catalysed by glucose-1-phosphate thymidylyltransferase: QR90_13285, QR90_13375.
2. dTDP-glucose => dTDP-4-oxo-6-deoxy-D-glucose. dTDP-glucose <=> dTDP-4-oxo-6-deoxy-D-glucose + H2O (R06513, EC 4.2.1.46). Catalysed by dTDP-glucose 4,6-dehydratase: QR90_13290.
3. dTDP-4-oxo-6-deoxy-D-glucose <=> dTDP-4-dehydro-beta-L-rhamnose (R06514, EC 5.1.3.13). Catalysed by dTDP-4-dehydrorhamnose 3,5-epimerase: QR90_13280.
4. dTDP-4-dehydro-beta-L-rhamnose => dTDP-L-rhamnose. dTDP-L-rhamnose + NADP+ <=> dTDP-4-dehydro-beta-L-rhamnose + NADPH + H+ (R02777, EC 1.1.1.133). Catalysed by dTDP-4-dehydrorhamnose reductase: QR90_13275.

Further reactions
D-Glucose 1-phosphate <=> D-Glucose 6-phosphate (R08639, EC 5.4.2.2). Catalysed by phosphoglucomutase: QR90_07210.
1D-myo-Inositol 3-phosphate => myo-Inositol. 1D-myo-Inositol 3-phosphate + H2O <=> myo-Inositol + Orthophosphate (R01187, EC 3.1.3.25). Catalysed by myo-inositol-1(or 4)-monophosphatase: QR90_00700.
D-Glucose => D-Glucose 6-phosphate. ATP + D-Glucose <=> ADP + D-Glucose 6-phosphate (R00299, EC 2.7.1.2). Catalysed by glucokinase: QR90_00520.

Compounds on the reference map, across all species
D-Glucose; D-Glucose 6-phosphate; D-Glucose 1-phosphate; myo-Inositol; Streptomycin; dTDP-4-dehydro-beta-L-rhamnose; 2,4,6/3,5-Pentahydroxycyclohexanone; dTDP-glucose; Streptidine 6-phosphate; Streptomycin 6-phosphate; 1-Amino-1-deoxy-scyllo-inositol; Dihydrostreptomycin 6-phosphate; 1-Amino-1-deoxy-scyllo-inositol 4-phosphate; 1-Guanidino-1-deoxy-scyllo-inositol 4-phosphate; 1D-1-Guanidino-3-amino-1,3-dideoxy-scyllo-inositol; dTDP-L-rhamnose; dTDP-L-dihydrostreptose; 1D-myo-Inositol 3-phosphate; 1-Guanidino-1-deoxy-scyllo-inositol; 1D-1-Guanidino-1-deoxy-3-dehydro-scyllo-inositol; O-(1->4)-alpha-L-Dihydrostreptosyl-streptidine 6-phosphate; NDP-N-methyl-L-glucosamine; N1-Amidinostreptamine 6-phosphate; dTDP-4-oxo-6-deoxy-D-glucose

Modules complete in this genome
dTDP-L-Rha biosynthesis, Glc-1P => dTDP-L-Rha (M00793)

Related pathways
Polyketide sugar unit biosynthesis
